AMP biosynthesis via de novo pathway in Ziziphus jujuba

Class: Purine metabolism. Proteins placed by automatic annotation (unreviewed entries).

Sub-pathway: AMP from IMP
Step 1 of 2: adenylosuccinate synthase (EC 6.3.4.4). Genes: LOC107403745 (A0A6P3YRP9), LOC107425947 (A0A6P4AR18)
  IMP + L-aspartate + GTP = N(6)-(1,2-dicarboxyethyl)-AMP + GDP + phosphate + 2 H(+) [RHEA:15753]
Step 2 of 2: adenylosuccinate lyase (EC 4.3.2.2). Genes: LOC107413761 (A0A6P3ZGP0)
  N(6)-(1,2-dicarboxyethyl)-AMP = fumarate + AMP [RHEA:16853]
  (2S)-2-[5-amino-1-(5-phospho-beta-D-ribosyl)imidazole-4-carboxamido]succinate = 5-amino-1-(5-phospho-beta-D-ribosyl)imidazole-4-carboxamide + fumarate [RHEA:23920]
